Organism: Lichenicola cladoniae. Proteins placed by automatic annotation (unreviewed entries).

Member: anhydro-N-acetylmuramic acid kinase (EC 2.7.1.170). Genes: anmK (HN018_16255, A0A6M8HWZ1)
  1,6-anhydro-N-acetyl-beta-muramate + ATP + H2O = N-acetyl-D-muramate 6-phosphate + ADP + H(+) [RHEA:24952]

Pathway: peptidoglycan recycling (cell wall biogenesis) in Lichenicola cladoniae.
